Photosynthesis > photophosphorylation > photosystem II > assembly > assembly factor (LTO1)
Zea mays, MapMan bin assignment (MapMan store resource 537)

Identifier: 1.1.1.3.16
Parent bin: Photosynthesis > photophosphorylation > photosystem II > assembly

Genes assigned to this bin (1):
- LOC100193951 (Thiol-disulfide oxidoreductase LTO1)
